MapMan bin: RNA processing > RNA surveillance > exosome complex > associated co-factor activities > Nuclear Exosome Targeting (NEXT) activation complex
Species: Coffea canephora
Database: MapMan bin assignment (PLAZA 5.0)
Identifier: 16.4.1.2.3
Parent bin: RNA processing > RNA surveillance > exosome complex > associated co-factor activities
Child terms with annotated genes: RNA processing > RNA surveillance > exosome complex > associated co-factor activities > Nuclear Exosome Targeting (NEXT) activation complex > RNA helicase component MTR4/HEN2 (2); RNA processing > RNA surveillance > exosome complex > associated co-factor activities > Nuclear Exosome Targeting (NEXT) activation complex > component RBM7 (2); RNA processing > RNA surveillance > exosome complex > associated co-factor activities > Nuclear Exosome Targeting (NEXT) activation complex > component ZCCHC8 (1)

RNA processing > RNA surveillance > exosome complex > associated co-factor activities > Nuclear Exosome Targeting (NEXT) activation complex > RNA helicase component MTR4/HEN2 (2):
- Cc00_g00180
- Cc02_g23550

RNA processing > RNA surveillance > exosome complex > associated co-factor activities > Nuclear Exosome Targeting (NEXT) activation complex > component RBM7 (2):
- Cc10_g13970
- Cc10_g16020

RNA processing > RNA surveillance > exosome complex > associated co-factor activities > Nuclear Exosome Targeting (NEXT) activation complex > component ZCCHC8 (1):
- Cc07_g05010
